# LPERR08G13020 targets

Organism: Leersia perrieri
Source: PlantRegMap
Method: promoter motif matches that lie in conserved elements or pass the FunTFBS conservation filter

Targets with a functional binding site (FunTFBS) (8):
EPlLPEG00000001033, LPERR03G19180, LPERR03G23390, LPERR04G04520, LPERR07G06220, LPERR08G16810, LPERR09G08680, LPERR10G10440

Targets with a motif in a conserved element (12):
LPERR10G14470, LPERR10G14860, LPERR02G30340, LPERR03G01700, LPERR08G08160, LPERR01G35880, EPlLPEG00000000265, LPERR07G03250, LPERR03G00560, LPERR11G19220, LPERR12G16650, LPERR01G04090
